MapMan bin: RNA biosynthesis > organelle machinery > RNA polymerase activities > plastid-encoded RNA polymerase (PEP) complex > regulatory co-factor components
Species: Brassica rapa
Database: MapMan bin assignment (PLAZA 5.0)
Identifier: 15.6.1.2.3
Parent bin: RNA biosynthesis > organelle machinery > RNA polymerase activities > plastid-encoded RNA polymerase (PEP) complex
Child terms with annotated genes: RNA biosynthesis > organelle machinery > RNA polymerase activities > plastid-encoded RNA polymerase (PEP) complex > regulatory co-factor components > component TAC5 (1); RNA biosynthesis > organelle machinery > RNA polymerase activities > plastid-encoded RNA polymerase (PEP) complex > regulatory co-factor components > FSD2-interacting component PRDA1 (2); RNA biosynthesis > organelle machinery > RNA polymerase activities > plastid-encoded RNA polymerase (PEP) complex > regulatory co-factor components > component TAC7 (2); RNA biosynthesis > organelle machinery > RNA polymerase activities > plastid-encoded RNA polymerase (PEP) complex > regulatory co-factor components > component TAC9 (3); RNA biosynthesis > organelle machinery > RNA polymerase activities > plastid-encoded RNA polymerase (PEP) complex > regulatory co-factor components > component TAC13 (1); RNA biosynthesis > organelle machinery > RNA polymerase activities > plastid-encoded RNA polymerase (PEP) complex > regulatory co-factor components > component TAC15 (1); RNA biosynthesis > organelle machinery > RNA polymerase activities > plastid-encoded RNA polymerase (PEP) complex > regulatory co-factor components > component TAC16 (1); RNA biosynthesis > organelle machinery > RNA polymerase activities > plastid-encoded RNA polymerase (PEP) complex > regulatory co-factor components > component TAC17 (2); RNA biosynthesis > organelle machinery > RNA polymerase activities > plastid-encoded RNA polymerase (PEP) complex > regulatory co-factor components > component TAC18 (3); RNA biosynthesis > organelle machinery > RNA polymerase activities > plastid-encoded RNA polymerase (PEP) complex > regulatory co-factor components > component PRIN2 (1)

RNA biosynthesis > organelle machinery > RNA polymerase activities > plastid-encoded RNA polymerase (PEP) complex > regulatory co-factor components > component TAC5 (1):
- BraA04t16542Z

RNA biosynthesis > organelle machinery > RNA polymerase activities > plastid-encoded RNA polymerase (PEP) complex > regulatory co-factor components > FSD2-interacting component PRDA1 (2):
- BraA06t26831Z
- BraA09t36088Z

RNA biosynthesis > organelle machinery > RNA polymerase activities > plastid-encoded RNA polymerase (PEP) complex > regulatory co-factor components > component TAC7 (2):
- BraA02t09018Z
- BraA06t26434Z

RNA biosynthesis > organelle machinery > RNA polymerase activities > plastid-encoded RNA polymerase (PEP) complex > regulatory co-factor components > component TAC9 (3):
BraA06t27564Z, BraA09t39049Z, BraA03t14299Z

RNA biosynthesis > organelle machinery > RNA polymerase activities > plastid-encoded RNA polymerase (PEP) complex > regulatory co-factor components > component TAC13 (1):
- BraA01t04312Z

RNA biosynthesis > organelle machinery > RNA polymerase activities > plastid-encoded RNA polymerase (PEP) complex > regulatory co-factor components > component TAC15 (1):
BraA10t43244Z

RNA biosynthesis > organelle machinery > RNA polymerase activities > plastid-encoded RNA polymerase (PEP) complex > regulatory co-factor components > component TAC16 (1):
- BraA01t02520Z

RNA biosynthesis > organelle machinery > RNA polymerase activities > plastid-encoded RNA polymerase (PEP) complex > regulatory co-factor components > component TAC17 (2):
- BraA02t07345Z
- BraA06t24344Z

RNA biosynthesis > organelle machinery > RNA polymerase activities > plastid-encoded RNA polymerase (PEP) complex > regulatory co-factor components > component TAC18 (3):
- BraA04t18016Z
- BraA05t20235Z
- BraA05t20273Z

RNA biosynthesis > organelle machinery > RNA polymerase activities > plastid-encoded RNA polymerase (PEP) complex > regulatory co-factor components > component PRIN2 (1):
BraA06t23935Z
